Protein homeostasis > ubiquitin-proteasome system > membrane-associated protein degradation > ER-associated protein degradation (ERAD) > substrate processing > deglycosylating peptide:N-glycanase (PNG1)
Eucalyptus grandis, MapMan bin assignment (PLAZA 5.0)

Identifier: 19.2.4.2.3.4
Parent bin: Protein homeostasis > ubiquitin-proteasome system > membrane-associated protein degradation > ER-associated protein degradation (ERAD) > substrate processing

Genes assigned to this bin (3):
- Eucgr.H04379
- LOC104415458 (peptide-N(4)-(N-acetyl-beta-glucosaminyl)asparagine amidase)
- LOC104415459 (peptide-N(4)-(N-acetyl-beta-glucosaminyl)asparagine amidase)
